A KEGG organism pathway
Organism: Butyricimonas virosa (Prokaryotes > Bacteria > Bacteroidota > Butyricimonas)
Derived from the reference map by orthology, which does not show that the pathway is active here.

## Genes
  I6J59_02295: glycosyltransferase family 4 protein [K13684; EC 2.4.-.-]
  I6J59_04960: MBOAT family protein [K19294]

The pathway described above: Exopolysaccharide biosynthesis - Butyricimonas virosa
KEGG pathway bvir00543
Class: Metabolism > Glycan biosynthesis and metabolism

Extracellular polysaccharides or exopolysaccharides (EPS) are diverse macromolecules synthesized by microorganisms and secreted into the surrounding environment. Major parts of biofilms for bacterial communities are formed by exopolysaccharides, such as colonic acid, alginate, Psl polysaccharide, poly-N-acetyl-glucosamine and vibrio polysaccharide. Other examples of EPSs include amylovoran and stewartan in plant-pathogenic bacteria, as well as industrially used xanthan.
